MapMan bin: RNA biosynthesis > RNA polymerase II-dependent transcription > transcription initiation
Species: Triticum dicoccoides
Database: MapMan bin assignment (PLAZA 5.0)
Identifier: 15.3.3
Parent bin: RNA biosynthesis > RNA polymerase II-dependent transcription
Child terms with annotated genes: RNA biosynthesis > RNA polymerase II-dependent transcription > transcription initiation > TFIIa basal transcription factor heterodimer (12); RNA biosynthesis > RNA polymerase II-dependent transcription > transcription initiation > basal transcription factor (TFIIb) (2); RNA biosynthesis > RNA polymerase II-dependent transcription > transcription initiation > TFIIe basal transcription factor heterodimer (10); RNA biosynthesis > RNA polymerase II-dependent transcription > transcription initiation > TFIIf basal transcription factor heterodimer (8); RNA biosynthesis > RNA polymerase II-dependent transcription > transcription initiation > TFIIh basal transcription factor complex (23); RNA biosynthesis > RNA polymerase II-dependent transcription > transcription initiation > TATA box-binding protein (TBP) regulation (7); RNA biosynthesis > RNA polymerase II-dependent transcription > transcription initiation > SNAP snRNA transcription factor complex (6)

RNA biosynthesis > RNA polymerase II-dependent transcription > transcription initiation > TFIIa basal transcription factor heterodimer (12):
- LOC119270738 (transcription initiation factor IIA subunit 2-like)
- LOC119273679 (transcription initiation factor IIA subunit 2-like)
- LOC119316415 (transcription initiation factor IIA subunit 2)
- LOC119331594 (transcription initiation factor IIA large subunit-like)
- TRIDC1AG002520
- TRIDC1AG019390
- TRIDC3BG050990
- TRIDC3BG051000
- TRIDC3BG085640
- TRIDC3BG085650
- TRIDC5AG016790
- TRIDC5BG067220

RNA biosynthesis > RNA polymerase II-dependent transcription > transcription initiation > basal transcription factor (TFIIb) (2):
- LOC119302623 (transcription initiation factor IIB)
- TRIDC5BG051650

RNA biosynthesis > RNA polymerase II-dependent transcription > transcription initiation > TFIIe basal transcription factor heterodimer (10):
LOC119284559 TRIDC3BG003100 TRIDC3AG000130 LOC119323127 LOC119270653 LOC119307762 LOC119317417 LOC119291620 TRIDC7AG077720 LOC119278864

RNA biosynthesis > RNA polymerase II-dependent transcription > transcription initiation > TFIIf basal transcription factor heterodimer (8):
LOC119348930, RAP74, TRIDC1AG048610, TRIDC1BG024930, TRIDC3AG045290, TRIDC3BG051310, TRIDC4AG011170, TRIDC4BG039340

RNA biosynthesis > RNA polymerase II-dependent transcription > transcription initiation > TFIIh basal transcription factor complex (23):
- TRIDC1BG015400
- LOC119366428 (general transcription and DNA repair factor IIH subunit TFB2-like)
- TRIDC1BG003450
- TRIDC2AG052760
- TRIDC3AG059110
- TRIDC7BG033430
- LOC119278066 (cyclin-dependent kinase D-1)
- TRIDC1AG012590
- LOC119314823 (general transcription and DNA repair factor IIH subunit TFB4-like)
- TRIDC4BG010450
- LOC119322095 (general transcription and DNA repair factor IIH subunit TFB4-like)
- TRIDC3BG066460
- LOC119341901 (cyclin-dependent kinase D-1-like)
- TRIDC2BG055810
- TRIDC7AG042280
- LOC119268761 (general transcription and DNA repair factor IIH helicase subunit XPB1-like)
- LOC119276705 (general transcription and DNA repair factor IIH helicase subunit XPB1-like)
- LOC119332565 (uncharacterized LOC119332565)
- TRIDC1AG002770
- TRIDC1BG003520
- TRIDC2AG078440
- LOC119340097 (uncharacterized LOC119340097)
- LOC119286733 (cyclin-H1-1-like)

RNA biosynthesis > RNA polymerase II-dependent transcription > transcription initiation > TATA box-binding protein (TBP) regulation (7):
TRIDC3AG063760, TRIDC1AG064870, LOC119285859, LOC119284893, TRIDC4AG023960, LOC119348796, TRIDC3BG071600

RNA biosynthesis > RNA polymerase II-dependent transcription > transcription initiation > SNAP snRNA transcription factor complex (6):
- LOC119270025 (snRNA-activating protein complex subunit-like)
- LOC119278057 (snRNA-activating protein complex subunit-like)
- LOC119299360 (uncharacterized LOC119299360)
- LOC119307543 (uncharacterized LOC119307543)
- TRIDC5AG043630
- TRIDC5BG047650
